Glycogen biosynthesis in Pedobacter hartonius

Class: Glycan biosynthesis. Proteins placed by automatic annotation (unreviewed entries).

Member: starch synthase (EC 2.4.1.21). Genes: glgA (SAMN05443550_11057, A0A1H4GH21)
  [(1->4)-alpha-D-glucosyl](n) + ADP-alpha-D-glucose = [(1->4)-alpha-D-glucosyl](n+1) + ADP + H(+) [RHEA:18189]
Other members. Genes: glgB (SAMN05443550_11334, A0A1H4H3G9)
